NAD(+) biosynthesis in marine gamma proteobacterium HTCC2143

Class: Cofactor biosynthesis. Proteins placed by automatic annotation (unreviewed entries).

Sub-pathway: iminoaspartate from L-aspartate (oxidase route)
Step 1 of 1: L-aspartate oxidase (EC 1.4.3.16). Genes: GP2143_08259 (A0YCK9)
  L-aspartate + O2 = iminosuccinate + H2O2 [RHEA:25876]

Sub-pathway: nicotinate D-ribonucleotide from quinolinate
Step 1 of 1: nicotinate-nucleotide diphosphorylase (carboxylating) (EC 2.4.2.19). Genes: GP2143_00577 (A0YEZ3)
  nicotinate beta-D-ribonucleotide + CO2 + diphosphate = quinolinate + 5-phospho-alpha-D-ribose 1-diphosphate + 2 H(+) [RHEA:12733]

Sub-pathway: deamido-NAD(+) from nicotinate D-ribonucleotide
Step 1 of 1: nicotinate-nucleotide adenylyltransferase (EC 2.7.7.18). Genes: nadD (GP2143_00762, A0YF30)
  nicotinate beta-D-ribonucleotide + ATP + H(+) = deamido-NAD(+) + diphosphate [RHEA:22860]

Sub-pathway: NAD(+) from deamido-NAD(+) (ammonia route)
Step 1 of 1: NAD(+) synthase (EC 6.3.1.5). Genes: nadE (GP2143_10297, A0YDU6)
  deamido-NAD(+) + NH4(+) + ATP = AMP + diphosphate + NAD(+) + H(+) [RHEA:21188]

Not placed at a step:
Other members. Genes: GP2143_08494 (A0YCQ6)
